# Carbon fixation pathways in prokaryotes - Chryseobacterium suipulveris
KEGG pathway csup00720
Organism: Chryseobacterium suipulveris (Prokaryotes > Bacteria > Bacteroidota > Chryseobacterium)
Derived from the reference map by orthology, which does not show that the pathway is active here.
Only part of this genome's gene assignments is listed here.
Class: Metabolism > Energy metabolism

[Reductive citrate cycle (Arnon-Buchanan cycle) (module M00173, partly present)]
Step 1: Acetyl-CoA => Pyruvate. Reaction R01196 or R10866.
Step 2: Pyruvate => Phosphoenolpyruvate. ATP + Pyruvate + Orthophosphate <=> AMP + Phosphoenolpyruvate + Diphosphate (R00206, EC 2.7.9.1). Catalysed by pyruvate, orthophosphate dikinase: ppdK (MTP09_07175).
Step 3: Phosphoenolpyruvate => Oxaloacetate. Orthophosphate + Oxaloacetate <=> H2O + Phosphoenolpyruvate + CO2 (R00345, EC 4.1.1.31). Catalysed by phosphoenolpyruvate carboxylase: MTP09_04885.
Step 4: Oxaloacetate => (S)-Malate. (S)-Malate + NAD+ <=> Oxaloacetate + NADH + H+ (R00342, EC 1.1.1.37). Catalysed by malate dehydrogenase: MTP09_02785.
Step 5: (S)-Malate <=> Fumarate. (S)-Malate <=> Fumarate + H2O (R01082, EC 4.2.1.2). Catalysed by fumarate hydratase, class I: MTP09_00955; fumarate hydratase, class II: fumC (MTP09_00935).
Step 6: Fumarate <=> Succinate. Quinone + Succinate <=> Hydroquinone + Fumarate (R02164, EC 1.3.5.1). Catalysed by succinate dehydrogenase flavoprotein subunit: MTP09_12235; succinate dehydrogenase iron-sulfur subunit: MTP09_12230.
Step 7: Succinate => Succinyl-CoA. ATP + Succinate + CoA <=> ADP + Orthophosphate + Succinyl-CoA (R00405, EC 6.2.1.5). Catalysed by succinyl-CoA synthetase alpha subunit: sucD (MTP09_11005); succinyl-CoA synthetase beta subunit: sucC (MTP09_02190).
Step 8: Succinyl-CoA => 2-Oxoglutarate. Reaction R01197.
Step 9: 2-Oxoglutarate => Isocitrate. Isocitrate + NADP+ <=> 2-Oxoglutarate + CO2 + NADPH + H+ (R00267, EC 1.1.1.42). Catalysed by isocitrate dehydrogenase: MTP09_06640.
Step 10: Isocitrate => cis-Aconitate. Isocitrate <=> cis-Aconitate + H2O (R01900, EC 4.2.1.3). Catalysed by aconitate hydratase: MTP09_13375.
Step 11: cis-Aconitate => Citrate. Citrate <=> cis-Aconitate + H2O (R01325, EC 4.2.1.3). Catalysed by aconitate hydratase: MTP09_13375.
Step 12: Citrate => (3S)-Citryl-CoA. Reaction R01322.
Step 13: (3S)-Citryl-CoA => Oxaloacetate + Acetyl-CoA. Reaction R00354.

[Further reactions]
- Acetyl-CoA => Malonyl-CoA. ATP + Acetyl-CoA + HCO3- <=> ADP + Orthophosphate + Malonyl-CoA (R00742, EC 6.4.1.2). Catalysed by acetyl-CoA carboxylase, biotin carboxylase subunit: accC (MTP09_11675); acetyl-CoA carboxylase carboxyl transferase subunit alpha: MTP09_11625; acetyl-CoA carboxylase carboxyl transferase subunit beta: accD (MTP09_00505); acetyl-CoA carboxylase biotin carboxyl carrier protein: accB (MTP09_11680).
- (S)-Methylmalonyl-CoA => (R)-Methylmalonyl-CoA. (R)-Methylmalonyl-CoA <=> (S)-Methylmalonyl-CoA (R02765, EC 5.1.99.1). Catalysed by methylmalonyl-CoA/ethylmalonyl-CoA epimerase: mce (MTP09_09500).
- (R)-Methylmalonyl-CoA <=> Succinyl-CoA (R00833, EC 5.4.99.2). Catalysed by methylmalonyl-CoA mutase: scpA (MTP09_00805), MTP09_06525.
- Acetoacetyl-CoA => Acetyl-CoA. 2 Acetyl-CoA <=> CoA + Acetoacetyl-CoA (R00238, EC 2.3.1.9). Catalysed by acetyl-CoA C-acetyltransferase: MTP09_06580.
- Formate + Tetrahydrofolate => 10-Formyltetrahydrofolate. Tetrahydrofolate + Formate + ATP <=> ADP + Orthophosphate + 10-Formyltetrahydrofolate (R00943, EC 6.3.4.3). Catalysed by formate--tetrahydrofolate ligase: MTP09_03845.
- 10-Formyltetrahydrofolate => 5,10-Methenyltetrahydrofolate. 5,10-Methenyltetrahydrofolate + H2O <=> 10-Formyltetrahydrofolate + H+ (R01655, EC 3.5.4.9). Catalysed by methylenetetrahydrofolate dehydrogenase (NADP+) / methenyltetrahydrofolate cyclohydrolase: MTP09_13600.
- 5,10-Methenyltetrahydrofolate => 5,10-Methylenetetrahydrofolate. 5,10-Methylenetetrahydrofolate + NADP+ <=> 5,10-Methenyltetrahydrofolate + NADPH (R01220, EC 1.5.1.5). Catalysed by methylenetetrahydrofolate dehydrogenase (NADP+) / methenyltetrahydrofolate cyclohydrolase: MTP09_13600.
- 5,10-Methylenetetrahydrofolate => 5-Methyltetrahydrofolate. 5-Methyltetrahydrofolate + NAD+ <=> 5,10-Methylenetetrahydrofolate + NADH + H+ (R07168, EC 1.5.1.54). Catalysed by methylenetetrahydrofolate reductase (NADH): metF (MTP09_01970).
- Acetate => Acetyl-CoA. ATP + Acetate + CoA <=> AMP + Diphosphate + Acetyl-CoA (R00235, EC 6.2.1.1). Catalysed by acetyl-CoA synthetase: acs (MTP09_06875).
